Organism: Cucumis sativus
Source: MapMan bin assignment (MapMan store resource 536)

Phytochrome photoreceptor (5):
csav3_3g015190, csav3_6g036100, csav3_7g002530, csav3_1g032770, csav3_6g036060

Phytochrome signalling mediator (1):
csav3_5g024840

Regulatory protein (FHY1/FHL) of PHY-A translocation (2):
csav3_3g034800, csav3_4g025130

Regulatory protein (LAF1) of phytochrome signalling pathway (1):
csav3_3g050030

Substrate adaptor module of CUL4-DDB1 ubiquitin ligase complex (3):
csav3_1g045940 csav3_5g002160 csav3_6g015450

Substrate adaptor of regulatory SCF ubiquitin ligase (1):
csav3_4g000750

Substrate adaptor of regulatory SCF ubiquitin ligase (1):
csav3_1g032360

Transcriptional regulator (2):
csav3_4g007310 csav3_4g007320

Transcriptional regulator (4):
csav3_3g028610, csav3_7g025510, csav3_4g032110, csav3_2g007370

Phytochrome-mediated agravitropism (1):
csav3_6g016480

MapMan bin: External stimuli response > light > red/far red light
Identifier: 26.1.1
Parent bin: External stimuli response > light
Child terms with annotated genes: External stimuli response > light > red/far red light > phytochrome photoreceptor (PHY) (5); External stimuli response > light > red/far red light > phytochrome signalling mediator (SRR1) (1); External stimuli response > light > red/far red light > regulatory protein (FHY1/FHL) of PHY-A translocation (2); External stimuli response > light > red/far red light > regulatory protein (LAF1) of phytochrome signalling pathway (1); External stimuli response > light > red/far red light > substrate adaptor module of CUL4-DDB1 ubiquitin ligase complex (3); External stimuli response > light > red/far red light > substrate adaptor of regulatory SCF ubiquitin ligase (EID1) (1); External stimuli response > light > red/far red light > substrate adaptor of regulatory SCF ubiquitin ligase (AFR) (1); External stimuli response > light > red/far red light > transcriptional regulator (FRS) (2); External stimuli response > light > red/far red light > transcriptional regulator (PIF) (4); External stimuli response > light > red/far red light > phytochrome-mediated agravitropism (1)
